Lipoteichoic acid biosynthesis in Weissella bombi

Class: Cell wall biogenesis. Proteins placed by automatic annotation (unreviewed entries).

Member: D-alanine--[D-alanyl-carrier protein] ligase (EC 6.2.1.54). Genes: dltA (GA0061074_101103, A0A1C3YSL0)
  holo-[D-alanyl-carrier protein] + D-alanine + ATP = D-alanyl-[D-alanyl-carrier protein] + AMP + diphosphate [RHEA:55132]
Other members. Genes: GA0061074_101104 (A0A1C3YSH0), GA0061074_101106 (A0A1C3YSK8), dltC (GA0061074_101105, A0A1C3YSM2)
